A KEGG organism pathway
Organism: Tessaracoccus defluvii (Prokaryotes > Bacteria > Actinomycetota > Tessaracoccus)
Genes are placed on KEGG's reference pathway by orthology. The organism may not use every step.

## Reactions
- 5-Oxopentanoate <=> Glutarate. 5-Oxopentanoate + NAD+ + H2O <=> Glutarate + NADH + H+ (R02401, EC 1.2.1.20). Catalysed by succinate-semialdehyde dehydrogenase / glutarate-semialdehyde dehydrogenase: H9L22_03700.
- Acetoacetyl-CoA => Acetyl-CoA. 2 Acetyl-CoA <=> CoA + Acetoacetyl-CoA (R00238, EC 2.3.1.9). Catalysed by acetyl-CoA C-acetyltransferase: H9L22_00400.
- Enzyme N6-(dihydrolipoyl)lysine => Enzyme N6-(lipoyl)lysine. Enzyme N6-(dihydrolipoyl)lysine + NAD+ <=> Enzyme N6-(lipoyl)lysine + NADH + H+ (R07618, EC 1.8.1.4). Catalysed by dihydrolipoyl dehydrogenase: H9L22_02405, lpdA (H9L22_05545), lpdA (H9L22_11705).

Name of this pathway: Lysine degradation - Tessaracoccus defluvii
KEGG pathway tdf00310
Class: Metabolism > Amino acid metabolism
